Organism: Rubripirellula reticaptiva. Proteins placed by automatic annotation (unreviewed entries).

Other members. Genes: punA_2 (Poly59_05980, A0A5C6FAW8), punA_1 (Poly59_05970, A0A5C6FDE2)

Pathway: purine nucleoside salvage (purine metabolism) in Rubripirellula reticaptiva.
